Methionine biosynthesis in Candidatus Protochlamydia amoebophila UWE25

Genome GCF_000011565.2 (Chlamydiota); 1 of 10 orthologous groups present.

- MetK, S-adenosylmethionine synthetase (COG0192; EC 2.5.1.6): PC_RS11790 (WP_011176364.1, 92 aa), PC_RS11875 (WP_269474216.1, 60 aa), PC_RS11880 (WP_269474217.1, 52 aa)
Not found in this genome: ThrA (COG0460), MetA (COG1897), MetC (COG0626), MET2 (COG2021), MET17 (COG2873), MetE (COG0620), MetH1 (COG0646), MetH2 (COG1410), MetK2 (COG1812)
